Nitrate reduction (assimilation) in Nonomuraea montanisoli

Class: Nitrogen metabolism. Proteins placed by automatic annotation (unreviewed entries).

Member: assimilatory sulfite reductase (ferredoxin) (EC 1.8.7.1). Genes: nirB (HTZ77_33495, A0A7Y6M6C5)
  hydrogen sulfide + 6 oxidized [2Fe-2S]-[ferredoxin] + 3 H2O = sulfite + 6 reduced [2Fe-2S]-[ferredoxin] + 7 H(+) [RHEA:23132]
